Heme O biosynthesis in Buchnera aphidicola (Therioaphis trifolii)

Class: Porphyrin-containing compound metabolism. Proteins placed by automatic annotation (unreviewed entries).

Sub-pathway: heme O from protoheme
Step 1 of 1: heme o synthase (EC 2.5.1.141). Genes: cyoE (D9V81_01550, A0A4D6YN32)
  heme b + (2E,6E)-farnesyl diphosphate + H2O = Fe(II)-heme o + diphosphate [RHEA:28070]
